Chromatin organisation > post-translational histone modification > histone lysine methylation > class-I histone methyltransferase activities > PRC2 histone methylation complex > VRN/FIS/EMF core subcomplexes > component MSI1
Olea europaea, MapMan bin assignment (PLAZA 5.0)

Identifier: 12.3.3.2.1.1.1
Parent bin: Chromatin organisation > post-translational histone modification > histone lysine methylation > class-I histone methyltransferase activities > PRC2 histone methylation complex > VRN/FIS/EMF core subcomplexes

Genes assigned to this bin (4):
- Oeu000196.1
- Oeu037467.1
- Oeu032644.1
- Oeu039106.1
